Phospholipid biosynthesis in Zymobacter palmae IAM14233

Genome GCF_003610015.1 (Gammaproteobacteria); 5 of 8 orthologous groups present.

- PlsC, 1-acyl-sn-glycerol-3-phosphate acyltransferase (COG0204; EC 2.3.1.51): ZBT109_RS01625 (WP_027704543.1, 236 aa), ZBT109_RS02110 (WP_038277698.1, 622 aa), ZBT109_RS03385 (WP_051523843.1, 219 aa), ZBT109_RS04395 (WP_232012866.1, 387 aa)
  a 1-acyl-sn-glycero-3-phosphate + an acyl-CoA = a 1,2-diacyl-sn-glycero-3-phosphate + CoA
- CdsA, CDP-diglyceride synthetase (COG0575; EC 2.7.7.41): ZBT109_RS03505 (WP_027705279.1, 273 aa)
  a 1,2-diacyl-sn-glycero-3-phosphate + CTP + H(+) = a CDP-1,2-diacyl-sn-glycerol + diphosphate
- Cls, Phosphatidylserine/phosphatidylglycerophosphate/cardiolipin synthase (COG1502; EC 2.7.8.8): ZBT109_RS01030 (WP_051523973.1, 202 aa), ZBT109_RS01655 (WP_051523664.1, 516 aa), ZBT109_RS07160 (WP_027705808.1, 474 aa)
  a CDP-1,2-diacyl-sn-glycerol + L-serine = a 1,2-diacyl-sn-glycero-3-phospho-L-serine + CMP + H(+)
- PgsA, Phosphatidylglycerophosphate synthase (COG0558; EC 2.7.8.5): ZBT109_RS04515 (WP_027706058.1, 182 aa), ZBT109_RS11480 (WP_027706331.1, 198 aa)
  a CDP-1,2-diacyl-sn-glycerol + sn-glycerol 3-phosphate = a 1,2-diacyl-sn-glycero-3-phospho-(1'-sn-glycero-3'-phosphate) + CMP + H(+)
- PgpB, Membrane-associated phospholipid phosphatase (COG0671; EC 3.1.3.27): ZBT109_RS06850 (WP_027705755.1, 187 aa), ZBT109_RS06925 (WP_051524051.1, 459 aa), ZBT109_RS11785 (WP_027705579.1, 424 aa)
  a 1,2-diacyl-sn-glycero-3-phospho-(1'-sn-glycero-3'-phosphate) + H2O = a 1,2-diacyl-sn-glycero-3-phospho-(1'-sn-glycerol) + phosphate
Not found in this genome: PlsB (COG2937), Psd (COG0688), PgpA (COG1267)
